Protein biosynthesis > cytosolic ribosome > large subunit (LSU) > LSU proteome component > RPL34 component
Galdieria sulphuraria, MapMan bin assignment (Mercator4 X4, Ensembl Plants 39)

Identifier: 17.1.1.1.34
Parent bin: Protein biosynthesis > cytosolic ribosome > large subunit (LSU) > LSU proteome component

Genes assigned to this bin (1):
- Gasu_19110 (60S ribosomal protein L34e)
